Pentose phosphate pathway in Desulforegula conservatrix Mb1Pa
Subsystem of EMBL GEMs Desulforegula conservatrix Mb1Pa, a genome-scale metabolic model of Desulforegula conservatrix Mb1Pa. It holds 6 reactions and 4 genes.
The model file names no subsystems; reactions are grouped by the subsystem or pathway that their identifiers have in BiGG, VMH, KEGG or MetaCyc, so a group may be only a fragment of its pathway.

1. Glucose 6 phosphate isomerase (G6PI), EC 5.3.1.9
   D-Glucose 6-phosphate <-> Beta D glucose 6 phosphate  (cytosol)
   Genes: WP_051283921.1

2. Ribose-5-phosphate isomerase (RPI), EC 5.3.1.6
   Alpha-D-Ribose 5-phosphate <-> D-Ribulose 5-phosphate  (cytosol)
   Genes: WP_027358457.1

3. Ribulose 5-phosphate 3-epimerase (RPE), EC 5.1.3.1
   D-Ribulose 5-phosphate <-> D-Xylulose 5-phosphate  (cytosol)
   Genes: WP_027359657.1

4. Transketolase (TKT1), EC 2.2.1.1
   Alpha-D-Ribose 5-phosphate + D-Xylulose 5-phosphate <-> Glyceraldehyde 3-phosphate + Sedoheptulose 7-phosphate  (cytosol)
   Genes: WP_027358694.1

5. Transaldolase (TALA), EC 2.2.1.2
   Glyceraldehyde 3-phosphate + Sedoheptulose 7-phosphate <-> D-Erythrose 4-phosphate + D-Fructose 6-phosphate  (cytosol)

6. Transketolase (TKT2), EC 2.2.1.1
   D-Erythrose 4-phosphate + D-Xylulose 5-phosphate <-> D-Fructose 6-phosphate + Glyceraldehyde 3-phosphate  (cytosol)
   Genes: WP_027358694.1